Propanoate degradation in Microbacterium ginsengisoli

Class: Organic acid metabolism. Proteins placed by automatic annotation (unreviewed entries).

Member: aconitate hydratase (EC 4.2.1.3). Genes: acnA (RR49_02127, A0A0F0LTU2)
  citrate = D-threo-isocitrate [RHEA:10336]
Member: methylisocitrate lyase (EC 4.1.3.30). Genes: prpB (RR49_00091, A0A0F0M189)
  (2S,3R)-3-hydroxybutane-1,2,3-tricarboxylate = pyruvate + succinate [RHEA:16809]
Member: 3-isopropylmalate dehydratase (EC 4.2.1.33). Genes: leuC (RR49_02572, A0A0F0LSU1)
  (2R,3S)-3-isopropylmalate = (2S)-2-isopropylmalate [RHEA:32287]
